# Protein homeostasis > ubiquitin-proteasome system > ubiquitin-fold protein conjugation > ubiquitin conjugation (ubiquitylation) > ubiquitin-ligase E3 activities > RBR-type E3 ligase activities > E3 ubiquitin ligase (RBR-Ariadne)

Organism: Pisum sativum
Source: MapMan bin assignment (PLAZA 5.0)

Genes assigned to this bin (3):
- Psat1g007400
- Psat7g185480
- Psat7g216240

Identifier: 19.2.2.1.4.4.1
Parent bin: Protein homeostasis > ubiquitin-proteasome system > ubiquitin-fold protein conjugation > ubiquitin conjugation (ubiquitylation) > ubiquitin-ligase E3 activities > RBR-type E3 ligase activities
